Organism: Kribbella flavida DSM 17836, genome GCF_000024345.1 (Actinomycetota); 14 of 16 orthologous groups of one pathway present.

- GltA, Citrate synthase (COG0372; EC 2.3.3.16): KFLA_RS18105 (WP_012921257.1, 268 aa), KFLA_RS24590 (WP_012922531.1, 385 aa), KFLA_RS24595 (WP_012922532.1, 431 aa), KFLA_RS29240 (WP_012923449.1, 370 aa), KFLA_RS30215 (WP_012923645.1, 428 aa)
  oxaloacetate + acetyl-CoA + H2O = citrate + CoA + H(+)
- AcnA, Aconitase A (COG1048; EC 4.2.1.3): KFLA_RS18655 (WP_012921367.1, 938 aa)
  citrate = D-threo-isocitrate
- IcdM, Isocitrate dehydrogenase (COG2838; EC 1.1.1.42): KFLA_RS07580 (WP_012919191.1, 739 aa)
  D-threo-isocitrate + NADP(+) = 2-oxoglutarate + CO2 + NADPH
- LeuB, Isocitrate dehydrogenase (COG0473; EC 1.1.1.42): KFLA_RS24200 (WP_012922451.1, 349 aa)
  D-threo-isocitrate + NADP(+) = 2-oxoglutarate + CO2 + NADPH
- SucA, 2-oxoglutarate dehydrogenase complex, dehydrogenase (E1) component (COG0567; EC 1.2.4.2): KFLA_RS25705 (WP_012922753.1, 1285 aa)
  N(6)-[(R)-lipoyl]-L-lysyl-[protein] + 2-oxoglutarate + H(+) = N(6)-[(R)-S(8)-succinyldihydrolipoyl]-L-lysyl-[protein] + CO2
- SucD, Succinyl-CoA synthetase, alpha subunit (COG0074; EC 6.2.1.5): KFLA_RS06280 (WP_012918932.1, 296 aa), KFLA_RS10555 (WP_012919775.1, 297 aa)
  succinate + ATP + CoA = succinyl-CoA + ADP + phosphate
- SucC, Succinyl-CoA synthetase, beta subunit (COG0045; EC 6.2.1.5): KFLA_RS06275 (WP_012918931.1, 390 aa), KFLA_RS10560 (WP_012919776.1, 384 aa)
  succinate + ATP + CoA = succinyl-CoA + ADP + phosphate
- SdhA, Succinate dehydrogenase, flavoprotein subunit (COG1053; EC 1.3.5.1): KFLA_RS06605 (WP_012918996.1, 580 aa), KFLA_RS27460 (WP_012923099.1, 625 aa)
  a quinone + succinate = fumarate + a quinol
- SdhB/FrdB, Succinate dehydrogenase, Fe-S protein subunit (COG0479; EC 1.3.5.1): KFLA_RS06600 (WP_012918995.1, 234 aa), KFLA_RS27465 (WP_012923100.1, 249 aa)
  a quinone + succinate = fumarate + a quinol
- TtdA, Fumarate hydratase class I, N-terminal domain (COG1951; EC 4.2.1.2): KFLA_RS27735 (WP_012923152.1, 554 aa)
  (S)-malate = fumarate + H2O
- FumA, Fumarate hydratase class I, C-terminal domain (COG1838; EC 4.2.1.2): KFLA_RS27735 (WP_012923152.1, 554 aa)
  (S)-malate = fumarate + H2O
- FumC, Fumarase hydratase, class II (COG0114; EC 4.2.1.2): KFLA_RS27765 (WP_012923158.1, 467 aa)
  (S)-malate = fumarate + H2O
- Mdh, Malate dehydrogenase (COG0039; EC 1.1.1.37): KFLA_RS06350 (WP_012918946.1, 330 aa)
  (S)-malate + NAD(+) = oxaloacetate + NADH + H(+)
- AllD, Malate dehydrogenase (COG2055; EC 1.1.1.37): KFLA_RS15560 (WP_012920760.1, 362 aa)
  (S)-malate + NAD(+) = oxaloacetate + NADH + H(+)
Not found in this genome: AcnB (COG1049), Icd (COG0538)

Pathway or system: TCA cycle.
